A KEGG organism pathway
Organism: Myroides odoratimimus (Prokaryotes > Bacteria > Bacteroidota > Myroides)
Projected from a reference pathway through KEGG orthologs, so not all of it need apply to this organism.

Interactions and regulation (reference wiring, genes placed by orthology):
* AS202_18295 [prtC] inhibits LL-37.
* AS202_00210 [acrA] group (AS202_00210 [acrA], AS202_11175 [acrA], AS202_03795 [acrA], AS202_07905 [acrA], AS202_12830 [acrA]) binds AS202_08280 [tolC] group (AS202_08280 [tolC], AS202_04130 [tolC], AS202_15095 [tolC], AS202_12235 [tolC], AS202_07910 [tolC], AS202_12820 [tolC], AS202_08440 [tolC], AS202_18835 [tolC]).
* AS202_14035 [lpxA] activates KDO2-lipid A.

Genes:
* AS202_18295: peptidase M12 [K01406; EC 3.4.24.40]
* AS202_03405: cell wall hydrolase [K01448; EC 3.5.1.28]
* AS202_12680: N-acetylmuramoyl-L-alanine amidase [K01448; EC 3.5.1.28]
* AS202_10015: peptidylprolyl isomerase [K03767; EC 5.2.1.8]
* AS202_09500: peptidylprolyl isomerase [K03767; EC 5.2.1.8]
* AS202_00210: hemolysin D [K03585]
* AS202_11175: RND transporter [K03585]
* AS202_03795: secretion protein HlyD [K03585]
* AS202_07905: RND transporter [K03585]
* AS202_12830: RND transporter [K03585]
* AS202_08280: transporter [K12340]
* AS202_04130: transporter [K12340]
* AS202_15095: transporter [K12340]
* AS202_12235: transporter [K12340]
* AS202_07910: transporter [K12340]
* AS202_12820: transporter [K12340]
* AS202_08440: transporter [K12340]
* AS202_18835: hypothetical protein [K12340]
* AS202_14035: acyl-[acyl-carrier-protein]--UDP-N-acetylglucosamine O-acyltransferase [K00677; EC 2.3.1.129]

Name of this pathway: Cationic antimicrobial peptide (CAMP) resistance - Myroides odoratimimus
KEGG pathway mod01503
Class: Human Diseases > Drug resistance: antimicrobial
